Target: Tmem229a
Organism: Mus musculus (translated from human by orthology)
Evidence: text mining, prediction, high-throughput screens or automatic expansion of pathway diagrams; not curated as such by hand
Identifier: B9EJI9
Protein name: Transmembrane protein 229A

Text-mined or predicted regulation:
- Transcription factors without a cited paper, each regulates transcription of Tmem229a: Ctcf, Egr1, Foxa1, Gata2, Gata3, Prdm14, Stat1, Tp53 [PAZAR, DoRothEA confidence D]